Organism: Streptomyces diastatochromogenes. Proteins placed by automatic annotation (unreviewed entries).

Sub-pathway: (S)-dihydroorotate from bicarbonate
Step 1 of 3: carbamoyl-phosphate synthase (glutamine-hydrolyzing) (EC 6.3.5.5); glutaminase (EC 3.5.1.2). Genes: carA (BEK98_34045, A0A233S4C9)
  hydrogencarbonate + L-glutamine + 2 ATP + H2O = carbamoyl phosphate + L-glutamate + 2 ADP + phosphate + 2 H(+) [RHEA:18633]
  L-glutamine + H2O = L-glutamate + NH4(+) [RHEA:15889]
Step 1 of 3: carbamoyl-phosphate synthase (glutamine-hydrolyzing) (EC 6.3.5.5); carbamoyl-phosphate synthase (ammonia) (EC 6.3.4.16). Genes: carB (BEK98_34050, A0A233S468)
  hydrogencarbonate + L-glutamine + 2 ATP + H2O = carbamoyl phosphate + L-glutamate + 2 ADP + phosphate + 2 H(+) [RHEA:18633]
  hydrogencarbonate + NH4(+) + 2 ATP = carbamoyl phosphate + 2 ADP + phosphate + 2 H(+) [RHEA:18029]
Step 3 of 3: dihydroorotase (EC 3.5.2.3). Genes: pyrC (BEK98_34035, A0A233S484)
  (S)-dihydroorotate + H2O = N-carbamoyl-L-aspartate + H(+) [RHEA:24296]

Sub-pathway: orotate from (S)-dihydroorotate (quinone route)
Step 1 of 1: dihydroorotate dehydrogenase (quinone) (EC 1.3.5.2). Genes: pyrD (BEK98_34055, A0A233S459)
  (S)-dihydroorotate + a quinone = orotate + a quinol [RHEA:30187]

Sub-pathway: UMP from orotate
Step 1 of 2: orotate phosphoribosyltransferase (EC 2.4.2.10). Genes: pyrE (BEK98_08620, A0A233SPN5)
  orotidine 5'-phosphate + diphosphate = orotate + 5-phospho-alpha-D-ribose 1-diphosphate [RHEA:10380]
Step 2 of 2: orotidine-5'-phosphate decarboxylase (EC 4.1.1.23). Genes: pyrF (BEK98_34060, A0A233S4E6)
  orotidine 5'-phosphate + H(+) = UMP + CO2 [RHEA:11596]

Pathway: UMP biosynthesis via de novo pathway (pyrimidine metabolism) in Streptomyces diastatochromogenes.
